# ErbB signaling pathway - Hemicordylus capensis (graceful crag lizard)
KEGG pathway hcg04012
Organism: Hemicordylus capensis (graceful crag lizard) (Eukaryotes > Animals > Reptiles > Squamata)
Projected from a reference pathway through KEGG orthologs, so not all of it need apply to this organism.
Class: Environmental Information Processing > Signal transduction

## Interactions and regulation (reference wiring, genes placed by orthology)
* Key: -> activation, -| inhibition, => induced expression, =| repressed expression, --- binding, -+- dissociation, ..> indirect effect, -/- lost interaction, ... state change.
* EGF -> EGFR
* EGFR -> PLCG1/PLCG2/128324958 [PLCG1]; 128331647 [STAT5B]; CRK/CRKL/128329184 [CRK]; SHC1 group (SHC1, SHC2, SHC3, SHC4) (phosphorylation)
* EGFR -> SRC; GRB2
* PLCG1/PLCG2/128324958 [PLCG1] is linked to CAMK2D group (CAMK2D, CAMK2B, CAMK2A, CAMK2G) via D-myo-Inositol 1,4,5-trisphosphate
* PLCG1/PLCG2/128324958 [PLCG1] is linked to PRKCA/PRKCB/PRKCG via Diacylglycerol
* SRC -> PTK2 (phosphorylation)
* CRK/CRKL/128329184 [CRK] -> ABL1/ABL2
* SHC1 group -> GRB2
* GRB2 -> SOS1/SOS2
* SOS1/SOS2 -> HRAS group (HRAS, KRAS, NRAS, 128330371 [KRAS])
* HRAS group -> BRAF/RAF1/ARAF
* BRAF/RAF1/ARAF -> MAP2K1/MAP2K2 (phosphorylation)
* MAP2K1/MAP2K2 -> MAPK3/MAPK1 (phosphorylation)
* MAPK3/MAPK1 -> MYC; ELK1 (phosphorylation)
* GRB2 -> GAB1
* GAB1 -> PIK3CD group (PIK3CD, PIK3CB, PIK3CA, PIK3R3, PIK3R1, PIK3R2, 128330757 [PIK3CA_B_D])
* PIK3CD group is linked to AKT2/AKT1/AKT3 via Phosphatidylinositol-3,4,5-trisphosphate
* AKT2/AKT1/AKT3 -> MTOR (phosphorylation)
* AKT2/AKT1/AKT3 -| BAD; GSK3B; CDKN1B; CDKN1A/128328365 [CDKN1A] (phosphorylation)
* MTOR -> RPS6KB1/RPS6KB2 (phosphorylation)
* MTOR -| EIF4EBP1 (phosphorylation)
* EGFR -> PLCG1/PLCG2/128324958 [PLCG1]; CBL/CBLC/CBLB; 128331647 [STAT5B]; CRK/CRKL/128329184 [CRK] (phosphorylation)
* EGFR -> SRC; GRB2
* AREG -> EGFR
* BTC -> EGFR; ERBB4
* ERBB4 -> SHC1 group (phosphorylation)
* ERBB4 -> GRB2; PIK3CD group
* ERBB4 -> 128331647 [STAT5B] (phosphorylation)
* HBEGF -> EGFR; ERBB4
* EREG -> EGFR; ERBB4
* ERBB2 -> SHC1 group (phosphorylation)
* ERBB2 -> GRB2
* PAK1 group (PAK1, PAK2, PAK3, PAK4, PAK5, PAK6) ..> MAP2K4/MAP2K7
* MAP2K4/MAP2K7 -> MAPK10/MAPK9/MAPK8 (phosphorylation)
* MAPK10/MAPK9/MAPK8 -> JUN; ELK1 (phosphorylation)
* NRG1 -> ERBB3; ERBB4
* ERBB3 -> PIK3CD group
* NRG2 -> ERBB3; ERBB4
* the complex of ERBB3 + ERBB2 -> SHC1 group (phosphorylation)
* the complex of ERBB3 + ERBB2 -> GRB2
* NRG3 -> ERBB4
* NRG4 -> ERBB4
* the complex of ERBB4 + ERBB2 -> SHC1 group (phosphorylation)
* the complex of ERBB4 + ERBB2 -> GRB2; PIK3CD group

## Genes
* 128330757: phosphatidylinositol 4,5-bisphosphate 3-kinase catalytic subunit alpha isoform-like isoform X1 [K00922; EC 2.7.1.153]
* PIK3CD (128338505): phosphatidylinositol 4,5-bisphosphate 3-kinase catalytic subunit delta isoform isoform X1 [K00922; EC 2.7.1.153]
* PIK3CB (128350811): phosphatidylinositol 4,5-bisphosphate 3-kinase catalytic subunit beta isoform isoform X1 [K00922; EC 2.7.1.153]
* PIK3CA (128351621): phosphatidylinositol 4,5-bisphosphate 3-kinase catalytic subunit alpha isoform [K00922; EC 2.7.1.153]
* 128324958: 1-phosphatidylinositol 4,5-bisphosphate phosphodiesterase gamma-1-like [K01116; EC 3.1.4.11]
* PLCG1 (128325331): 1-phosphatidylinositol 4,5-bisphosphate phosphodiesterase gamma-1 isoform X1 [K01116; EC 3.1.4.11]
* BAD (128337066): bcl2-associated agonist of cell death [K02158]
* PIK3R3 (128324386): phosphatidylinositol 3-kinase regulatory subunit gamma isoform X1 [K02649]
* PIK3R1 (128344776): phosphatidylinositol 3-kinase regulatory subunit alpha isoform X1 [K02649]
* PIK3R2 (128346633): phosphatidylinositol 3-kinase regulatory subunit beta isoform X1 [K02649]
* PRKCA (128345840): protein kinase C alpha type isoform X1 [K02677; EC 2.7.11.13]
* HRAS (128340461): GTPase HRas isoform X1 [K02833]
* GSK3B (128343540): glycogen synthase kinase-3 beta isoform X1 [K03083; EC 2.7.11.26]
* SOS1 (128322195): son of sevenless homolog 1 [K03099]
* SOS2 (128323793): son of sevenless homolog 2 [K03099]
* EGF (128327743): pro-epidermal growth factor isoform X1 [K04357]
* EGFR (128329427): epidermal growth factor receptor isoform X1 [K04361; EC 2.7.10.1]
* GRB2 (128345559): growth factor receptor-bound protein 2 isoform X1 [K04364]
* BRAF (128326894): serine/threonine-protein kinase B-raf isoform X1 [K04365; EC 2.7.11.1]
* RAF1 (128346700): RAF proto-oncogene serine/threonine-protein kinase isoform X1 [K04366; EC 2.7.11.1]
* MAP2K1 (128334828): dual specificity mitogen-activated protein kinase kinase 1 isoform X1 [K04368; EC 2.7.12.2]
* MAP2K2 (128346136): dual specificity mitogen-activated protein kinase kinase 2 isoform X1 [K04369; EC 2.7.12.2]
* MAPK3 (128332006): mitogen-activated protein kinase 3 isoform X1 [K04371; EC 2.7.11.24]
* MAPK1 (128337970): mitogen-activated protein kinase 1 [K04371; EC 2.7.11.24]
* ELK1 (128342121): ETS domain-containing protein Elk-1 isoform X1 [K04375]
* MYC (128324239): myc proto-oncogene protein isoform X1 [K04377]
* PAK1 (128351249): serine/threonine-protein kinase PAK 1 isoform X1 [K04409; EC 2.7.11.1]
* PAK2 (128350795): serine/threonine-protein kinase PAK 2 [K04410; EC 2.7.11.1]
* MAP2K4 (128341738): dual specificity mitogen-activated protein kinase kinase 4 isoform X1 [K04430; EC 2.7.12.2]
* MAP2K7 (128345198): dual specificity mitogen-activated protein kinase kinase 7 isoform X1 [K04431; EC 2.7.12.2]
* 128329184: C-crk adapter molecule crk [K04438]
* CRK (128335980): adapter molecule crk isoform X1 [K04438]
* CRKL (128337824): crk-like protein [K04438]
* MAPK10 (128326605): mitogen-activated protein kinase 10 isoform X1 [K04440; EC 2.7.11.24]
* MAPK9 (128343472): mitogen-activated protein kinase 9 isoform X1 [K04440; EC 2.7.11.24]
* MAPK8 (128349526): mitogen-activated protein kinase 8 isoform X1 [K04440; EC 2.7.11.24]
* JUN (128324617): transcription factor Jun [K04448]
* AKT2 (128332580): RAC-beta serine/threonine-protein kinase isoform X1 [K04456; EC 2.7.11.1]
* AKT1 (128339275): RAC-alpha serine/threonine-protein kinase isoform X1 [K04456; EC 2.7.11.1]
* AKT3 (128347312): RAC-gamma serine/threonine-protein kinase isoform X1 [K04456; EC 2.7.11.1]
* CAMK2D (128325843): calcium/calmodulin-dependent protein kinase type II subunit delta isoform X1 [K04515; EC 2.7.11.17]
* CAMK2B (128333622): calcium/calmodulin-dependent protein kinase type II subunit beta isoform X1 [K04515; EC 2.7.11.17]
* CAMK2A (128342498): calcium/calmodulin-dependent protein kinase type II subunit alpha isoform X1 [K04515; EC 2.7.11.17]
* CAMK2G (128351305): calcium/calmodulin-dependent protein kinase type II subunit gamma isoform X1 [K04515; EC 2.7.11.17]
* RPS6KB1 (128336184): ribosomal protein S6 kinase beta-1 isoform X1 [K04688; EC 2.7.11.1]
* RPS6KB2 (128341130): ribosomal protein S6 kinase beta-2 isoform X1 [K04688; EC 2.7.11.1]
* CBL (128333589): E3 ubiquitin-protein ligase CBL isoform X1 [K04707; EC 2.3.2.27]
* ERBB2 (128330528): receptor tyrosine-protein kinase erbB-2 isoform X1 [K05083; EC 2.7.10.1]
* ERBB3 (128345323): receptor tyrosine-protein kinase erbB-3 [K05084; EC 2.7.10.1]
* ERBB4 (128339448): receptor tyrosine-protein kinase erbB-4 isoform X1 [K05085; EC 2.7.10.1]
* NRG1 (128343311): neuregulin 1 [K05455]
* NRG2 (128324407): neuregulin 2 [K05456]
* NRG3 (128349625): neuregulin 3 [K05457]
* NRG4 (128334774): neuregulin 4 [K05458]
* SRC (128323716): proto-oncogene tyrosine-protein kinase Src isoform X1 [K05704; EC 2.7.10.2]
* PTK2 (128322287): focal adhesion kinase 1 isoform X1 [K05725; EC 2.7.10.2]
* PAK3 (128335520): serine/threonine-protein kinase PAK 3 isoform X1 [K05733; EC 2.7.11.1]
* PAK4 (128333010): serine/threonine-protein kinase PAK 4 isoform X1 [K05734; EC 2.7.11.1]
* PAK6 (128340448): serine/threonine-protein kinase PAK 6 isoform X1 [K05735; EC 2.7.11.1]
* PAK5 (128340054): serine/threonine-protein kinase PAK 5 isoform X1 [K05736; EC 2.7.11.1]
* PLCG2 (128334301): 1-phosphatidylinositol 4,5-bisphosphate phosphodiesterase gamma-2 isoform X1 [K05859; EC 3.1.4.11]
* SHC1 (128337514): SHC-transforming protein 1 [K06279]
* ABL1 (128339062): tyrosine-protein kinase ABL1 isoform X1 [K06619; EC 2.7.10.2]
* CDKN1B (128328511): cyclin-dependent kinase inhibitor 1B [K06624]
* CDKN1A (128322404): cyclin-dependent kinase inhibitor 1 isoform X1 [K06625]
* 128328365: cyclin-dependent kinase inhibitor 1A [K06625]
* MTOR (128338428): serine/threonine-protein kinase mTOR isoform X1 [K07203; EC 2.7.11.1]
* EIF4EBP1 (128333842): eukaryotic translation initiation factor 4E-binding protein 1 [K07205]
* KRAS (128325732): GTPase KRas isoform X1 [K07827]
* 128330371: GTPase HRas-like isoform X1 [K07827]
* NRAS (128324461): GTPase NRas [K07828]
* HBEGF (128352926): heparin-binding EGF-like growth factor [K08523]
* ARAF (128344467): serine/threonine-protein kinase A-Raf isoform X1 [K08845; EC 2.7.11.1]
* ABL2 (128322587): tyrosine-protein kinase ABL2 isoform X1 [K08887; EC 2.7.10.2]
* GAB1 (128326418): GRB2-associated-binding protein 1 [K09593]
* AREG (128328878): amphiregulin [K09782]
* BTC (128332121): betacellulin [K09783]
* EREG (128329277): proepiregulin isoform X1 [K09784]
* 128331647: signal transducer and activator of transcription 5B [K11224]
* SHC2 (128347884): SHC-transforming protein 2 [K17447]
* SHC3 (128346323): SHC-transforming protein 3 [K17448]
* SHC4 (128335158): SHC-transforming protein 4 [K17449]
* PRKCB (128336440): protein kinase C beta type isoform X1 [K19662; EC 2.7.11.13]
* PRKCG (128329341): protein kinase C gamma type isoform X1 [K19663; EC 2.7.11.13]
* CBLC (128333041): E3 ubiquitin-protein ligase CBL-C [K22517; EC 2.3.2.27]
* CBLB (128350878): E3 ubiquitin-protein ligase CBL-B isoform X1 [K22517; EC 2.3.2.27]
